Organism: Asparagus officinalis
Source: MapMan bin assignment (PLAZA 5.0)

Genes assigned to this bin (3):
- evm.TU.AsparagusV1_07.27.V1.1
- evm.TU.AsparagusV1_04.3328.V1.1
- evm.TU.AsparagusV1_07.2126.V1.1

MapMan bin: Protein modification > phosphorylation > protein aspartate phosphatase superfamily > FCP phosphatase families > subcluster H/CPL1-2 phosphatase
Identifier: 18.4.26.1.5
Parent bin: Protein modification > phosphorylation > protein aspartate phosphatase superfamily > FCP phosphatase families
